Organism: Clostridium fallax. Proteins placed by automatic annotation (unreviewed entries).

Sub-pathway: D-glyceraldehyde 3-phosphate and glycerone phosphate from D-glucose
Step 2 of 4: glucose-6-phosphate isomerase (EC 5.3.1.9). Genes: pgi (SAMN05443638_1363, A0A1M4Z2T8)
  alpha-D-glucose 6-phosphate = beta-D-fructose 6-phosphate [RHEA:11816]
Step 3 of 4: diphosphate--fructose-6-phosphate 1-phosphotransferase (EC 2.7.1.90). Genes: pfp (SAMN05443638_10916, A0A1M4VU19)
  beta-D-fructose 6-phosphate + diphosphate = beta-D-fructose 1,6-bisphosphate + phosphate + H(+) [RHEA:13613]
Step 3 of 4: 6-phosphofructokinase (EC 2.7.1.11). Genes: pfkA (SAMN05443638_10831, A0A1M4VL42), pfkA (SAMN05443638_11425, A0A1M4WUL7)
  beta-D-fructose 6-phosphate + ATP = beta-D-fructose 1,6-bisphosphate + ADP + H(+) [RHEA:16109]

Sub-pathway: D-glyceraldehyde 3-phosphate from glycerone phosphate
Step 1 of 1: triose-phosphate isomerase (EC 5.3.1.1). Genes: tpiA (SAMN05443638_101103, A0A1M4SN81)
  D-glyceraldehyde 3-phosphate = dihydroxyacetone phosphate [RHEA:18585]

Sub-pathway: pyruvate from D-glyceraldehyde 3-phosphate
Step 2 of 5: phosphoglycerate kinase (EC 2.7.2.3). Genes: pgk (SAMN05443638_101104, A0A1M4SNA8)
  (2R)-3-phosphoglycerate + ATP = (2R)-3-phospho-glyceroyl phosphate + ADP [RHEA:14801]
Step 3 of 5: phosphoglycerate mutase (2,3-diphosphoglycerate-dependent) (EC 5.4.2.11); phosphoglycerate mutase (2,3-diphosphoglycerate-independent) (EC 5.4.2.12). Genes: gpmI (SAMN05443638_101102, A0A1M4SN69)
  (2R)-2-phosphoglycerate = (2R)-3-phosphoglycerate [RHEA:15901]
Step 4 of 5: phosphopyruvate hydratase (EC 4.2.1.11). Genes: eno (SAMN05443638_10197, A0A1M4SMN7)
  (2R)-2-phosphoglycerate = phosphoenolpyruvate + H2O [RHEA:10164]
Step 5 of 5: pyruvate kinase (EC 2.7.1.40). Genes: SAMN05443638_10475 (A0A1M4U7Z1), SAMN05443638_10752 (A0A1M4VBW5), SAMN05443638_10830 (A0A1M4VKQ6)
  pyruvate + ATP = phosphoenolpyruvate + ADP + H(+) [RHEA:18157]

Pathway: glycolysis (carbohydrate degradation) in Clostridium fallax.
